Organism: Rhinoptilus africanus. Proteins placed by automatic annotation (unreviewed entries).

Sub-pathway: GDP-L-fucose from GDP-alpha-D-mannose
Step 1 of 2: GDP-mannose 4,6-dehydratase (EC 4.2.1.47). Genes: Gmds (RHIAFR_R13481, A0A7L1IW50)
  GDP-alpha-D-mannose = GDP-4-dehydro-alpha-D-rhamnose + H2O [RHEA:23820]
Step 2 of 2: GDP-L-fucose synthase (EC 1.1.1.271). Genes: Tsta3 (RHIAFR_R05333, A0A7L1J333)
  GDP-beta-L-fucose + NADP(+) = GDP-4-dehydro-alpha-D-rhamnose + NADPH + H(+) [RHEA:18885]

Pathway: GDP-L-fucose biosynthesis via de novo pathway (nucleotide-sugar biosynthesis) in Rhinoptilus africanus.
